Organism: Clostridium porci. Proteins placed by automatic annotation (unreviewed entries).

Member: phosphopentomutase (EC 5.4.2.7). Genes: deoB (FYJ39_03680, A0A7X2NIU5), deoB (FYJ39_09970, A0A7X2TD81)
  2-deoxy-alpha-D-ribose 1-phosphate = 2-deoxy-D-ribose 5-phosphate [RHEA:27658]
  alpha-D-ribose 1-phosphate = D-ribose 5-phosphate [RHEA:18793]

Pathway: 5-phospho-alpha-D-ribose 1-diphosphate biosynthesis (metabolic intermediate biosynthesis) in Clostridium porci.
